A KEGG organism pathway
Organism: Columba livia (rock pigeon) (Eukaryotes > Animals > Birds > other Neoaves)
Projected from a reference pathway through KEGG orthologs, so not all of it need apply to this organism.

Reactions
- 3-Methyl-2-oxobutanoic acid => L-Valine. L-Valine + 2-Oxoglutarate <=> 3-Methyl-2-oxobutanoic acid + L-Glutamate (R01214, EC 2.6.1.42). Catalysed by branched-chain amino acid aminotransferase: BCAT1 (102097105).
- (S)-3-Methyl-2-oxopentanoic acid => L-Isoleucine. L-Isoleucine + 2-Oxoglutarate <=> (S)-3-Methyl-2-oxopentanoic acid + L-Glutamate (R02199, EC 2.6.1.42). Catalysed by branched-chain amino acid aminotransferase: BCAT1.
- L-Threonine => 2-Oxobutanoate. L-Threonine <=> 2-Oxobutanoate + Ammonia (R00996, EC 4.3.1.19). Catalysed by threonine dehydratase: 102097055; L-serine/L-threonine ammonia-lyase: SDSL (102085605).
- L-Leucine <=> 4-Methyl-2-oxopentanoate. L-Leucine + 2-Oxoglutarate <=> 4-Methyl-2-oxopentanoate + L-Glutamate (R01090, EC 2.6.1.42). Catalysed by branched-chain amino acid aminotransferase: BCAT1.

This pathway is Valine, leucine and isoleucine biosynthesis - Columba livia (rock pigeon).
KEGG pathway clv00290
Class: Metabolism > Amino acid metabolism
